Phenylalanine, tyrosine and tryptophan biosynthesis - Sphingobacterium oryzagri
KEGG pathway sop00400
Organism: Sphingobacterium oryzagri (Prokaryotes > Bacteria > Bacteroidota > Sphingobacterium)
Projected from a reference pathway through KEGG orthologs, so not all of it need apply to this organism.
Only part of this genome's gene assignments is listed here.
Class: Metabolism > Amino acid metabolism

Reactions
* 2-Dehydro-3-deoxy-D-arabino-heptonate 7-phosphate => 3-Dehydroquinate. 2-Dehydro-3-deoxy-D-arabino-heptonate 7-phosphate <=> 3-Dehydroquinate + Orthophosphate (R03083, EC 4.2.3.4). Catalysed by 3-dehydroquinate synthase: aroB (PQ465_09800).
* 3-Dehydroquinate <=> 3-Dehydroshikimate. 3-Dehydroquinate <=> 3-Dehydroshikimate + H2O (R03084, EC 4.2.1.10). Catalysed by 3-dehydroquinate dehydratase II: aroQ (PQ465_05895).
* Shikimate 3-phosphate <=> 5-O-(1-Carboxyvinyl)-3-phosphoshikimate. Phosphoenolpyruvate + Shikimate 3-phosphate <=> Orthophosphate + 5-O-(1-Carboxyvinyl)-3-phosphoshikimate (R03460, EC 2.5.1.19). Catalysed by 3-phosphoshikimate 1-carboxyvinyltransferase: aroA (PQ465_07105).
* 5-O-(1-Carboxyvinyl)-3-phosphoshikimate => Chorismate. 5-O-(1-Carboxyvinyl)-3-phosphoshikimate <=> Chorismate + Orthophosphate (R01714, EC 4.2.3.5). Catalysed by chorismate synthase: aroC (PQ465_07100).
* 1-(2-Carboxyphenylamino)-1-deoxy-D-ribulose 5-phosphate <=> Indoleglycerol phosphate. 1-(2-Carboxyphenylamino)-1-deoxy-D-ribulose 5-phosphate <=> Indoleglycerol phosphate + CO2 + H2O (R03508, EC 4.1.1.48). Catalysed by indole-3-glycerol phosphate synthase: trpC (PQ465_02520).
* Indoleglycerol phosphate <=> L-Tryptophan. L-Serine + Indoleglycerol phosphate <=> L-Tryptophan + D-Glyceraldehyde 3-phosphate + H2O (R02722, EC 4.2.1.20). Catalysed by tryptophan synthase alpha chain: trpA (PQ465_17570).
* Phenylpyruvate <=> L-Phenylalanine. L-Phenylalanine + 2-Oxoglutarate <=> Phenylpyruvate + L-Glutamate (R00694, EC 2.6.1.1, 2.6.1.9). Catalysed by aspartate aminotransferase: PQ465_15230; histidinol-phosphate aminotransferase: hisC (PQ465_18200).
* 3-(4-Hydroxyphenyl)pyruvate <=> L-Tyrosine. L-Tyrosine + 2-Oxoglutarate <=> 3-(4-Hydroxyphenyl)pyruvate + L-Glutamate (R00734, EC 2.6.1.1, 2.6.1.9). Catalysed by aspartate aminotransferase: PQ465_15230; histidinol-phosphate aminotransferase: hisC.
* Indoleglycerol phosphate <=> Indole. Indoleglycerol phosphate <=> Indole + D-Glyceraldehyde 3-phosphate (R02340, EC 4.2.1.20). Catalysed by tryptophan synthase alpha chain: trpA.
* Indole => L-Tryptophan. L-Serine + Indole <=> L-Tryptophan + H2O (R00674, EC 4.2.1.20). Catalysed by tryptophan synthase alpha chain: trpA.

Modules complete in this genome
* Tryptophan biosynthesis, chorismate => tryptophan (M00023)
